Threonine biosynthesis in Qipengyuania flava 21-3

Genome GCF_008932225.1 (Alphaproteobacteria); 2 of 3 orthologous groups present.

- SrkA, Homoserine kinase (COG2334; EC 2.7.1.39): D0Y83_RS06925 (WP_151885405.1, 318 aa)
- ThrC, Threonine synthase (COG0498; EC 4.2.3.1): D0Y83_RS08005 (WP_151885530.1, 463 aa)
Not found in this genome: ThrB (COG0083)
